Malonyl-CoA biosynthesis in Deinococcus peraridilitoris DSM 19664

Class: Lipid metabolism. Proteins placed by automatic annotation (unreviewed entries).

Sub-pathway: malonyl-CoA from acetyl-CoA
Step 1 of 1: biotin carboxylase (EC 6.3.4.14). Genes: Deipe_0163 (K9ZXX2)
  N(6)-biotinyl-L-lysyl-[protein] + hydrogencarbonate + ATP = N(6)-carboxybiotinyl-L-lysyl-[protein] + ADP + phosphate + H(+) [RHEA:13501]
Step 1 of 1: acetyl-CoA carboxytransferase (EC 2.1.3.15). Genes: accA (Deipe_0619, K9ZX35), accD (Deipe_0620, K9ZYD6)
  N(6)-carboxybiotinyl-L-lysyl-[protein] + acetyl-CoA = N(6)-biotinyl-L-lysyl-[protein] + malonyl-CoA [RHEA:54728]
